Succinyl-CoA degradation in Phytophthora sojae strain P6497

Class: Ketone metabolism. Proteins placed by automatic annotation (unreviewed entries).

Sub-pathway: acetoacetyl-CoA from succinyl-CoA
Step 1 of 1: 3-oxoacid CoA-transferase (EC 2.8.3.5). Genes: PHYSODRAFT_350484 (G4Z302)
  a 3-oxo acid + succinyl-CoA = a 3-oxoacyl-CoA + succinate [RHEA:24564]
